Organism: Cyprinodon variegatus. Proteins placed by automatic annotation (unreviewed entries).

Sub-pathway: S-adenosylmethioninamine from S-adenosyl-L-methionine
Step 1 of 1: adenosylmethionine decarboxylase (EC 4.1.1.50). Genes: ENSCVAG00000001073.1 (A0A3Q2DKC5)
  S-adenosyl-L-methionine + H(+) = S-adenosyl 3-(methylsulfanyl)propylamine + CO2 [RHEA:15981]

Pathway: S-adenosylmethioninamine biosynthesis (amine and polyamine biosynthesis) in Cyprinodon variegatus.
